VLDLR internalisation and degradation

Organism: Xenopus tropicalis
Source: Reactome R-XTR-8866427; GO: low-density lipoprotein particle receptor catabolic process (GO:0032802)

Inferred computationally, by protein orthology, from the curated human pathway; names of forms and residue numbers follow that pathway's proteins.

Part of: Plasma lipoprotein clearance

Evidence (PubMed): 18039658

Steps (the source gives no order; links and order are inferred where one step's product is used by another):

1. VLDLR binds PCSK9
PCSK9 [extracellular region] + VLDLR [plasma membrane] => VLDL:PCSK9 [plasma membrane]
Where:
  VLDL:PCSK9 = complex of PCSK9, VLDLR
Evidence (PubMed): 18039658, 21273557
Followed by: step 2

2. VLDLR:PCSK9 binds Clathrin-coated vesicles
VLDL:PCSK9 + Clathrin:AP-2 complex => VLDL:PCSK9:Clathrin:AP2
Takes place in: plasma membrane
Where:
  Clathrin:AP-2 complex = complex of AP-2 complex, Clathrin
  AP-2 complex = complex of AP2M1, Ghost homologue of AP2S1, AP2A1, AP2B1
  Clathrin = complex of 3 CLTA, 3 CLTC
  VLDL:PCSK9:Clathrin:AP2 = complex of VLDL:PCSK9, Clathrin:AP-2 complex
Evidence (PubMed): 18039658, 17452316
Followed by: step 3

3. VLDLR:PCSK9:Clathrin-coated vesicle translocates from the plasma membrane to lysosomal membrane
VLDL:PCSK9:Clathrin:AP2 [plasma membrane] => VLDL:PCSK9:Clathrin:AP2 [lysosomal membrane]
Evidence (PubMed): 18039658, 17452316

4. MYLIP dimer ubiquitinates VLDLR on Lys-839
VLDLR [plasma membrane] + 3 K63-Ub [cytosol] => Ub-K839-VLDLR [plasma membrane]
Catalysed by: MYLIP dimer [cytosol], ubiquitin protein ligase activity (EC 2.3.2.-)
Activated by: NR1H2 [nucleoplasm]
Where:
  K63-Ub = any of Ub-63-UBA52(1-76) (rps27a), Ub-63-UBB(1-76) (ubc), Ub-63-UBC(1-76) (uba52)
  Ub-63-UBA52(1-76) (rps27a): with ubiquitinylated lysine at 63
  Ub-63-UBB(1-76) (ubc): with ubiquitinylated lysine at 63
  Ub-63-UBC(1-76) (uba52): with ubiquitinylated lysine at 63
  Ub-K839-VLDLR: with ubiquitinylated lysine at 839
  MYLIP dimer = complex of 2 MYLIP
Evidence (PubMed): 22936343, 19520913, 20427281, 21734303, 22510808

Genes (12): ap2a1, ap2b1, ap2m1, clta, cltc, mylip, nr1h2, pcsk9, rps27a, uba52, ubc, vldlr